ent-kaurene biosynthesis I

Organism: Manihot esculenta
Source: CassavaCyc table of unknown date (computationally predicted pathway/genome database)

Identifier: PWY-5032
Pathway class: Gibberellin and Gibberellin Precursor Biosynthesis
Part of: superpathway of gibberellin GA12 biosynthesis
Linked pathways: ent-kaurene -> GA12 biosynthesis
Evidence in the reference record: experimental

Summary (from the reference record of this pathway):
General information: The biosynthesis of ent-kaurene represents the first committed step in the biosynthesis of gibberellins in the terpenoid biosynthesis. As diterpenoids, gibberellins are synthesized from the geranylgeranyl diphosphate (GGPP), which is also an essential precursor in the biosynthesis of several isoprenoids necessary for plant growth and development such as carotenoids, prenyl quinines, chlorophylls and formation of geranygeranylated proteins. GGPP synthase catalyzes the condensation of IPP (originating, in plants, from the plastidic methylerythritol phosphate pathway I) with an allylic prenyl diphosphate FPP to give GGPP. Cyclization of the linear GGPP to the tetracyclic ent-kaurene occurs in two steps; first GGPP is converted to the bicyclic compound ent-copalyl diphosphate by an enzyme called copalyl diphosphate synthase (CPS) which is then converted to ent-kaurene by an ent-kaurene synthase (KS). In Arabidopsis, these enzymes have been shown to be localized in plastids. In the fungi Gibberella fujikuroi and Phaeosphaeria spp. CPS and KS activities reside in the same protein, albeit in separate catalytic sites [PMID 9268298, 10644675, 10803977]. In plants, however, both activities are carried by two separate enzymes. In Arabidopsis CPS transcripts are present in much lower quantities than those of KS transcripts, indicating that CPS may act as a bottle-neck regulator functioning as a branch point in terpenoid biosynthesis, and committing to the synthesis of ent-kaurenoids and GAs.

Reactions in order:
1. geranylgeranyl diphosphate => (-)-ent-copalyl diphosphate (EC 5.5.1.13; 5.5.1.13-RXN)
   enzyme: ent-copalyl diphosphate synthase, encoded by Manes.01G207300, Manes.05G077200
2. (-)-ent-copalyl diphosphate => diphosphate + ent-kaurene (EC 4.2.3.19; 4.2.3.19-RXN)
   enzyme: ent-kaurene synthase, encoded by Manes.02G170100, Manes.06G141200, Manes.07G034200, Manes.07G100000, Manes.07G100100, Manes.11G065700, Manes.11G066000, Manes.12G096800, Manes.12G157700, Manes.13G085900, Manes.14G031200, Manes.16G000900, Manes.16G047800, Manes.16G065600, Manes.16G065800, Manes.18G084300, Manes.S051300

Genes (19): Manes.01G207300, Manes.05G077200, Manes.02G170100, Manes.06G141200, Manes.07G034200, Manes.07G100000, Manes.07G100100, Manes.11G065700, Manes.11G066000, Manes.12G096800, Manes.12G157700, Manes.13G085900, Manes.14G031200, Manes.16G000900, Manes.16G047800, Manes.16G065600, Manes.16G065800, Manes.18G084300, Manes.S051300
